tRNA modification in Candidatus Rickettsiella viridis Ap-RA04

Genome GCF_003966755.1 (Gammaproteobacteria); 28 of 67 orthologous groups present.

- DusA, tRNA-dihydrouridine synthase (COG0042; EC 1.3.1.91): DMP02_RS04745 (WP_126322917.1, 337 aa)
- MiaA, tRNA A37 N6-isopentenylltransferase MiaA (COG0324; EC 2.5.1.75): DMP02_RS02000 (WP_232019594.1, 310 aa)
- MiaB, tRNA A37 methylthiotransferase MiaB (COG0621; EC 2.8.4.3): DMP02_RS02510 (WP_126322514.1, 442 aa)
- TsaB, tRNA A37 threonylcarbamoyladenosine modification protein TsaB (COG1214): DMP02_RS03460 (WP_126322683.1, 230 aa)
- TsaC, tRNA A37 threonylcarbamoyladenosine synthetase subunit TsaC/SUA5/YrdC (COG0009; EC 2.7.7.87): DMP02_RS03030 (WP_126322611.1, 219 aa), DMP02_RS06215 (WP_126323278.1, 314 aa)
- TsaD, tRNA A37 threonylcarbamoyltransferase TsaD (COG0533; EC 2.3.1.234): DMP02_RS05110 (WP_126322988.1, 350 aa)
- TsaE, tRNA A37 threonylcarbamoyladenosine biosynthesis protein TsaE (COG0802): DMP02_RS02020 (WP_126322431.1, 156 aa)
- TrmB, tRNA G46 N7-methylase TrmB (COG0220; EC 2.1.1.33): DMP02_RS01690 (WP_126322372.1, 238 aa)
- TrmD, tRNA G37 N-methylase TrmD (COG0336; EC 2.1.1.228): DMP02_RS05885 (WP_126323226.1, 243 aa)
- MnmA, tRNA U34 2-thiouridine synthase MnmA/TrmU, contains the PP-loop ATPase domain (COG0482; EC 2.8.1.13): DMP02_RS06225 (WP_126323280.1, 360 aa), DMP02_RS06760 (WP_126323379.1, 347 aa)
- MnmE, tRNA U34 5-carboxymethylaminomethyl modifying GTPase MnmE/TrmE (COG0486): DMP02_RS07145 (WP_126323449.1, 462 aa)
- MnmG, tRNA U34 5-carboxymethylaminomethyl modifying enzyme MnmG/GidA (COG0445): DMP02_RS06460 (WP_126323323.1, 628 aa)
- PcnB, tRNA nucleotidyltransferase/poly(A) polymerase (COG0617; EC 2.7.7.72): DMP02_RS00510 (WP_126322170.1, 391 aa), DMP02_RS05445 (WP_269471435.1, 419 aa)
- QueA, S-adenosylmethionine:tRNA-ribosyltransferase-isomerase (queuine synthetase) (COG0809; EC 2.4.99.17): DMP02_RS06160 (WP_126323273.1, 348 aa)
- SpoU, tRNA G18 (ribose-2'-O)-methylase SpoU (COG0566; EC 2.1.1.34): DMP02_RS03380 (WP_126322674.1, 248 aa)
- TadA, tRNA(Arg) A34 adenosine deaminase TadA (COG0590; EC 3.5.4.33): DMP02_RS03405 (WP_269471421.1, 155 aa)
- RluF, tRNA(Tyr)-35 pseudouridylate synthase RluF (COG1187): DMP02_RS03245 (WP_126322649.1, 246 aa)
- Tgt, Queuine/archaeosine tRNA-ribosyltransferase (COG0343; EC 2.4.2.29): DMP02_RS06130 (WP_126323267.1, 388 aa)
- TilS, tRNA(Ile)-lysidine synthase TilS/MesJ or tRNA-C32 2-thiocytidine synthase TtcA (COG0037; EC 6.3.4.19;EC 2.8.1.-): DMP02_RS06475 (WP_126323326.1, 451 aa)
- Trm4, tRNA-C34 or C48 C5-methylase Trm4/Trm9 (COG0144; EC:2.1.1.229;EC 2.1.1.-): DMP02_RS00655 (WP_126322196.1, 433 aa)
- Trm7, tRNA-C32/G34 (ribose-2'-O)-methylase Trm7 (COG0293; EC 2.1.1.205): DMP02_RS01460 (WP_126322332.1, 213 aa)
- TrmA, tRNA/tmRNA/rRNA uracil-C5-methylase, TrmA/RlmC/RlmD family (COG2265; EC 2.1.1.35;EC 2.1.1.189;EC 2.1.1.190): DMP02_RS07270 (WP_197720795.1, 269 aa), DMP02_RS07275 (WP_197720796.1, 176 aa)
- TrmJ, tRNA-C32,U32 (ribose-2'-O)-methylase TrmJ or a related methyltransferase (COG0565; EC 2.1.1.200): DMP02_RS06135 (WP_126323268.1, 250 aa)
- CmoM, tRNA-U34 5-carboxymethoxyuridine methylase CmoM (COG2227; EC:2.1.1.-): DMP02_RS02625 (WP_126322536.1, 463 aa), DMP02_RS05685 (WP_126323188.1, 232 aa)
- TapT, tRNA-U47 aminocarboxypropyltransferase TapT (COG1187; EC:2.5.1.25): DMP02_RS03245 (WP_126322649.1, 246 aa)
- TrmR, tRNA 5-hydroxyU34 O-methylase TrmR/YrrM (COG4122; EC 2.1.1.-): DMP02_RS00440 (WP_197720784.1, 205 aa)
- TruA, tRNA-U38,U39,U40 pseudouridine synthase TruA (COG0101; EC 5.4.99.12): DMP02_RS03800 (WP_126323497.1, 258 aa)
- TruB, tRNA-U55 pseudouridine synthase TruB (COG0130; EC 5.4.99.25): DMP02_RS05140 (WP_126323000.1, 305 aa)
Not found in this genome: MiaE (COG4445), TcdA (COG1179), Bud32 (COG3642), Pcc1 (COG2892), Trm11 (COG1041), MnmC (COG4121), QueC (COG0603), QueD (COG0720), QueE (COG0602), QueFC (COG0780), QueG (COG1600), CCA1 (COG1746), Cgi121 (COG1617), Gcd14 (COG2519), Pus10 (COG1258), SEN2 (COG1676), SelU (COG2603), Tan1 (COG1818), Thg1 (COG4021), TiaS (COG1571), TmcA (COG1444), TmcAL (COG1323), Trl1 (COG5324), Trm5 (COG2520), TrmFO (COG1206), Dcm (COG0270), CmoB (COG0500), TrmK (COG2384), TrmL (COG0219), TrmN6 (COG4123), TrmO (COG1720), TrmY (COG1901), Trm1 (COG1867), Trm10 (COG2419), Trm14 (COG0116), TruD (COG0585), Tyw1 (COG0731), Tyw3 (COG1590),  (COG2117)
